RNA biosynthesis > RNA polymerase II-dependent transcription > transcription co-activation > TAF module shared with SAGA/TFIId complexes > component TAF9
Lupinus albus, MapMan bin assignment (PLAZA 5.0)

Identifier: 15.3.4.1.3
Parent bin: RNA biosynthesis > RNA polymerase II-dependent transcription > transcription co-activation > TAF module shared with SAGA/TFIId complexes

Genes assigned to this bin (1):
- Lalb_Chr13g0298711
